One subsystem of KBase model GCF_001488575.1, a genome-scale metabolic model of Halobacterium hubeiense: 19 reactions and 16 genes.
The model file names no subsystems; reactions are grouped by the subsystem or pathway that their identifiers have in BiGG, VMH, KEGG or MetaCyc, so a group may be only a fragment of its pathway.

reaction | equation | compartment | EC | gene rule | PMID
ATP:shikimate 3-phosphotransferase | ATP + Shikimate ⇌ ADP + H+ + 3-phosphoshikimate | cytosol | 2.7.1.71 | HHUB_RS07425 | -
Phosphoenolpyruvate:3-phosphoshikimate 5-O-(1-carboxyvinyl)-transferase | Phosphoenolpyruvate + 3-phosphoshikimate ⇌ Phosphate + 5-O--1-Carboxyvinyl-3-phosphoshikimate | cytosol | 2.5.1.19 | aroA [HHUB_RS07325] | -
5-O-(1-Carboxyvinyl)-3-phosphoshikimate phosphate-lyase (chorismate-forming) | 5-O--1-Carboxyvinyl-3-phosphoshikimate → Phosphate + Chorismate | cytosol | 4.2.3.5 | aroC [HHUB_RS07300] | -
Chorismate pyruvate-lyase (amino-accepting) | L-Glutamine + Chorismate → Pyruvate + L-Glutamate + H+ + Anthranilate | cytosol | 4.1.3.27 | trpG [HHUB_RS09420] and trpE [HHUB_RS09425] | -
N-(5-Phospho-D-ribosyl)anthranilate:pyrophosphate phosphoribosyl-transferase | Anthranilate + PRPP → PPi + H+ + N-5-phosphoribosyl-anthranilate | cytosol | 2.4.2.18 | trpD [HHUB_RS09435] | -
N-(5-Phospho-beta-D-ribosyl)anthranilate ketol-isomerase | N-5-phosphoribosyl-anthranilate ⇌ 1-(2-carboxyphenylamino)-1-deoxyribulose 5-phosphate | cytosol | 5.3.1.24 | HHUB_RS09430 | -
1-(2-Carboxyphenylamino)-1-deoxy-D-ribulose-5-phosphate carboxy-lyase(cyclizing) | H+ + 1-(2-carboxyphenylamino)-1-deoxyribulose 5-phosphate → H2O + CO2 + Indoleglycerol phosphate | cytosol | 4.1.1.48 | trpC [HHUB_RS02130] | -
(1S,2R)-1-C-(indol-3-yl)glycerol 3-phosphate D-glyceraldehyde-3-phosphate-lyase | Indoleglycerol phosphate ⇌ Glyceraldehyde3-phosphate + indol | cytosol | 4.1.2.8, 4.2.1.20 | trpA [HHUB_RS02140] and trpB [HHUB_RS02135] | -
L-serine hydro-lyase (adding indole; L-tryptophan-forming) | L-Serine + indol → H2O + L-Tryptophan | cytosol | 4.2.1.122, 4.2.1.20 | trpA [HHUB_RS02140] and trpB [HHUB_RS02135] | -
chorismate pyruvate-lyase (amino-accepting; anthranilate-forming) | NH3 + Chorismate → H2O + Pyruvate + H+ + Anthranilate | cytosol | 4.1.3.27 | trpG [HHUB_RS09420] and trpE [HHUB_RS09425] | -
Chorismate pyruvatemutase | Chorismate → Prephenate | cytosol | 5.4.99.5 | - | -
Prephenate:NAD+ oxidoreductase(decarboxylating) | NAD + Prephenate → NADH + CO2 + p-hydroxyphenylpyruvate | cytosol | 1.3.1.12 | HHUB_RS07360 | -
Prephenate:NADP+ oxidoreductase(decarboxylating) | NADP + Prephenate → NADPH + CO2 + p-hydroxyphenylpyruvate | cytosol | 1.3.1.13 | HHUB_RS07360 | -
prephenate hydro-lyase (decarboxylating; phenylpyruvate-forming) | H+ + Prephenate → H2O + CO2 + Phenylpyruvate | cytosol | 4.2.1.51, 4.2.1.91 | pheA [HHUB_RS00070] | -
L-arogenate:2-oxoglutarate aminotransferase | Oxaloacetate + Pretyrosine ⇌ L-Aspartate + Prephenate | cytosol | 2.6.1.57, 2.6.1.78 | hisC [HHUB_RS05845] | -
Shikimate:NADP+ 3-oxidoreductase | NADP + Shikimate ⇌ NADPH + H+ + 3-Dehydroshikimate | cytosol | 1.1.1.25, 1.1.1.282 | HHUB_RS02935 | -
Phosphoenolpyruvate:D-erythrose-4-phosphate C-(1-carboxyvinyl)transferase (phosphate hydrolysing, 2-carboxy-2-oxoethyl-forming) | H2O + Phosphoenolpyruvate + D-Erythrose4-phosphate → Phosphate + DAHP | cytosol | 2.5.1.54, 4.1.2.15 | - | -
2-Dehydro-3-deoxy-D-arabino-heptonate 7-phosphate phosphate-lyase (cyclyzing) | DAHP → Phosphate + 5-Dehydroquinate | cytosol | 4.2.3.4 | HHUB_RS02155 | -
3-Dehydroquinate hydro-lyase | 5-Dehydroquinate → H2O + 3-Dehydroshikimate | cytosol | 4.2.1.10 | HHUB_RS02165 | -

Genes: trpA, trpB, HHUB_RS07425, HHUB_RS07360, HHUB_RS02155, trpG, trpE, HHUB_RS02935, pheA, aroC, hisC, HHUB_RS09430, trpD, aroA, HHUB_RS02165, trpC

Subsystem: Phenylalanine, tyrosine and tryptophan biosynthesis